Organism: Sphingobacterium athyrii. Proteins placed by automatic annotation (unreviewed entries).

Member: glutathione gamma-glutamate hydrolase (EC 3.4.19.13); gamma-glutamyltransferase (EC 2.3.2.2). Genes: ggt (DCO56_24195, A0A363NMM8)
  an S-substituted glutathione + H2O = an S-substituted L-cysteinylglycine + L-glutamate [RHEA:59468]
  an N-terminal (5-L-glutamyl)-[peptide] + an alpha-amino acid = 5-L-glutamyl amino acid + an N-terminal L-alpha-aminoacyl-[peptide] [RHEA:23904]
  glutathione + H2O = L-cysteinylglycine + L-glutamate [RHEA:28807]

Pathway: glutathione metabolism (sulfur metabolism) in Sphingobacterium athyrii.
